Galactose metabolism in Bifidobacterium callitrichos DSM 23973
Subsystem of EMBL GEMs Bifidobacterium callitrichos DSM 23973, a genome-scale metabolic model of Bifidobacterium callitrichos DSM 23973. It holds 4 reactions and 3 genes.
The model file names no subsystems; reactions are grouped by the subsystem or pathway that their identifiers have in BiGG, VMH, KEGG or MetaCyc, so a group may be only a fragment of its pathway.

1. Galactose 1 phosphate uridylyltransferase (GALT), EC 2.7.7.64
   Alpha-D-Galactose 1-phosphate + H+ + UTP <=> Diphosphate + UDPgalactose  (cytosol)
   Genes: WP_043165105.1

2. Raffinose galactohydrolase (RAFGH), EC 3.2.1.22
   H2O + Raffinose => D-Galactose + Sucrose  (cytosol)
   Genes: WP_043167257.1

3. Beta-glucuronidase (tryptophanyl) (GLCAASE3)
   H2O + Tryptophanyl-beta-D-glucuronide => D-Glucuronate + H+ + L-Tryptophan  (cytosol)
   Genes: WP_052118979.1

4. Glucuronosyltransferase (tryptophanyl) (GLCURT)
   L-Tryptophan + UDP-D-glucuronate <=> UDP + Tryptophanyl-beta-D-glucuronide  (cytosol)